# Tryptophan metabolism - Thioploca ingrica
KEGG pathway tig00380
Organism: Thioploca ingrica (Prokaryotes > Bacteria > other Gammaproteobacteria > Thioploca)
Genes are placed on KEGG's reference pathway by orthology. The organism may not use every step.
Class: Metabolism > Amino acid metabolism

Reactions:
* 3-Hydroxyanthranilate => Cinnavalininate. 2 3-Hydroxyanthranilate + 4 Oxygen <=> Cinnavalininate + 2 Superoxide + 2 Hydrogen peroxide + 2 H+ (R02670, EC 1.11.1.6). Catalysed by catalase: THII_1376.
* 2-Oxoadipate => Glutaryl-CoA. 2-Oxoadipate + CoA + NAD+ <=> Glutaryl-CoA + CO2 + NADH + H+ (R01933, EC 1.2.1.-). Catalysed by dihydrolipoyl dehydrogenase: THII_3258, THII_3443; 2-oxoglutarate dehydrogenase E2 component (dihydrolipoamide succinyltransferase): THII_3444.
* Acetoacetyl-CoA => Acetyl-CoA. 2 Acetyl-CoA <=> CoA + Acetoacetyl-CoA (R00238, EC 2.3.1.9). Catalysed by acetyl-CoA C-acetyltransferase: THII_0839.
